MapMan bin: Lipid metabolism > glycerolipid biosynthesis > diacylglycerol > phosphatidate phosphatase (LPP-alpha)
Species: Petunia axillaris
Database: MapMan bin assignment (PLAZA 5.0)
Identifier: 5.2.2.1
Parent bin: Lipid metabolism > glycerolipid biosynthesis > diacylglycerol

Genes assigned to this bin (3):
- Peaxi162Scf00012g00141
- Peaxi162Scf00877g00125
- Peaxi162Scf01853g00014
